AGORA2 Lactobacillus rhamnosus ERR2221226: Respiration
Organism: Lactobacillus rhamnosus ERR2221226
7 reactions and 14 genes.
Reactions are grouped by the subsystem they have in other AGORA2 strains.

reaction | equation | compartment | EC | gene rule | PMID
ATPS4: ATP synthase (four protons for one ATP) | ADP [cytoplasm] + 4 H+ [extracellular] + phosphate [cytoplasm] -> ATP [cytoplasm] + H2O [cytoplasm] + 3 H+ [cytoplasm] | several | 3.6.3.14 | unknown gene and ERR2221226.contigs.RAST.CDS.2607 and unknown genes and ERR2221226.contigs.RAST.CDS.2609 and ERR2221226.contigs.RAST.CDS.2608 and unknown gene and ERR2221226.contigs.RAST.CDS.2611 and ERR2221226.contigs.RAST.CDS.2612 | -
CYTBD: cytochrome oxidase bd (ubiquinol-8: 2 protons) | 2 H+ [cytoplasm] + 0.5 O2 [cytoplasm] + Ubiquinol-8 [cytoplasm] -> H2O [cytoplasm] + 2 H+ [extracellular] + Ubiquinone-8 [cytoplasm] | several | 1.10.3.14 | ((ERR2221226.contigs.RAST.CDS.2219 or ERR2221226.contigs.RAST.CDS.390) and (ERR2221226.contigs.RAST.CDS.389 or ERR2221226.contigs.RAST.CDS.2220)) or (unknown gene and (ERR2221226.contigs.RAST.CDS.1476 or ERR2221226.contigs.RAST.CDS.387 or ERR2221226.contigs.RAST.CDS.2044) and ERR2221226.contigs.RAST.CDS.388 and unknown genes | -
HYD1: hydrogenase (ubiquinone-8: 2 protons) | Hydrogen [cytoplasm] + 2 H+ [cytoplasm] + Ubiquinone-8 [cytoplasm] -> 2 H+ [extracellular] + Ubiquinol-8 [cytoplasm] | several | 1.12.99.6 | (ERR2221226.contigs.RAST.CDS.390 or ERR2221226.contigs.RAST.CDS.2219) and unknown genes | -
NADH5: NADH dehydrogenase (ubiquinone-8 ) | H+ + NADH + Ubiquinone-8 -> NAD+ + Ubiquinol-8 | cytoplasm | 1.6.5.3 | ERR2221226.contigs.RAST.CDS.2509 | -
NADH9: NADH dehydrogenase (demethylmenaquinone-8 & 0 protons) | 2-Demethylmenaquinone 8 + H+ + NADH -> 2-Demethylmenaquinol 8 + NAD+ | cytoplasm | 1.6.5.3 | ERR2221226.contigs.RAST.CDS.2509 | -
CYTBD2: cytochrome oxidase bd (menaquinol-8: 2 protons) | 2 H+ [cytoplasm] + Menaquinol 8 [cytoplasm] + 0.5 O2 [cytoplasm] -> H2O [cytoplasm] + 2 H+ [extracellular] + Menaquinone 8 [cytoplasm] | several | 1.10.3.12 | ERR2221226.contigs.RAST.CDS.2219 or ERR2221226.contigs.RAST.CDS.390 or ERR2221226.contigs.RAST.CDS.2220 or ERR2221226.contigs.RAST.CDS.389 | -
NADH10: NADH dehydrogenase (menaquinone-8 & 0 protons) | H+ + Menaquinone 8 + NADH -> Menaquinol 8 + NAD+ | cytoplasm | 1.6.5.3 | ERR2221226.contigs.RAST.CDS.2509 | -